Organism: Arabidopsis thaliana
Source: PlantRegMap

Targets from ChIP-seq or literature (14):
MYB90, DFR, AT5MAT, TT4, AT4G14090, UGT78D2, MYB3, AT1G03940, UF3GT, TT8, TTG2, scpl10, GSTF12, TT5

Regulon: PAP1 targets
Transcription factor gene: AT1G56650
